Phosphatidylethanolamine biosynthesis in Oceanibaculum indicum P24

Class: Phospholipid metabolism. Proteins placed by automatic annotation (unreviewed entries).

Sub-pathway: phosphatidylethanolamine from CDP-diacylglycerol
Step 2 of 2: phosphatidylserine decarboxylase (EC 4.1.1.65). Genes: psd (P24_11125, K2JIH4)
  a 1,2-diacyl-sn-glycero-3-phospho-L-serine + H(+) = a 1,2-diacyl-sn-glycero-3-phosphoethanolamine + CO2 [RHEA:20828]
